# Porphyrin metabolism - Staphylococcus aureus subsp. aureus Newman
KEGG pathway sae00860
Organism: Staphylococcus aureus subsp. aureus Newman (Prokaryotes > Bacteria > Bacilli > Staphylococcus)
The steps and any description are KEGG's general ones. This genome's genes are matched to them by orthology.
Class: Metabolism > Metabolism of cofactors and vitamins

Porphyrins are a group of chemical compounds with the backbone ring structure consisting of four linked pyrrole units. Metal complexes of porphyrins, as well as those of corrinoids with the one-carbon shorter ring structure, play important biological roles. They include iron-containing heme, magnesium-containing chlorophyll, nickel-containing coenzyme F430 and cobalt-containing cobamide (such as vitamin B12 coenzyme) as shown in this map.

Heme biosynthesis, bacteria, glutamyl-tRNA => coproporphyrin III => heme (module M00926, complete in this genome):
Step 1: L-Glutamyl-tRNA(Glu) => (S)-4-Amino-5-oxopentanoate. L-Glutamyl-tRNA(Glu) + NADPH + H+ <=> (S)-4-Amino-5-oxopentanoate + tRNA(Glu) + NADP+ (R04109, EC 1.2.1.70). Catalysed by glutamyl-tRNA reductase: hemA (NWMN_1566).
Step 2: (S)-4-Amino-5-oxopentanoate => 5-Aminolevulinate. 5-Aminolevulinate <=> (S)-4-Amino-5-oxopentanoate (R02272, EC 5.4.3.8). Catalysed by glutamate-1-semialdehyde 2,1-aminomutase: hemL (NWMN_1561), hemL (NWMN_1756).
Step 3: 5-Aminolevulinate => Porphobilinogen. 2 5-Aminolevulinate <=> Porphobilinogen + 2 H2O (R00036, EC 4.2.1.24). Catalysed by porphobilinogen synthase: hemB (NWMN_1562).
Step 4: Porphobilinogen => Hydroxymethylbilane. 4 Porphobilinogen + H2O <=> Hydroxymethylbilane + 4 Ammonia (R00084, EC 2.5.1.61). Catalysed by hydroxymethylbilane synthase: hemC (NWMN_1564).
Step 5: Hydroxymethylbilane => Uroporphyrinogen III. Hydroxymethylbilane <=> Uroporphyrinogen III + H2O (R03165, EC 4.2.1.75). Catalysed by uroporphyrinogen-III synthase: hemD (NWMN_1563).
Step 6: Uroporphyrinogen III => Coproporphyrinogen III. Uroporphyrinogen III <=> Coproporphyrinogen III + 4 CO2 (R03197, EC 4.1.1.37). Catalysed by uroporphyrinogen decarboxylase: hemE (NWMN_1725).
Step 7: Coproporphyrinogen III => Coproporphyrin III. Coproporphyrinogen III + 3 Oxygen <=> Coproporphyrin III + 3 Hydrogen peroxide (R04178, EC 1.3.3.15). Catalysed by protoporphyrinogen/coproporphyrinogen III oxidase: hemY (NWMN_1723).
Step 8: Coproporphyrin III => Fe-coproporphyrin III. Fe-coproporphyrin III + 2 H+ <=> Coproporphyrin III + Fe2+ (R11329, EC 4.99.1.9). Catalysed by protoporphyrin/coproporphyrin ferrochelatase: hemH (NWMN_1724).
Step 9: Fe-coproporphyrin III => Heme. Fe-coproporphyrin III + 2 Hydrogen peroxide <=> Heme + 2 CO2 + 4 H2O (R11522, EC 1.3.98.5). Catalysed by hydrogen peroxide-dependent heme synthase: NWMN_0550.

Heme biosynthesis, plants and bacteria, glutamate => heme (module M00121, partly present):
Step 1: L-Glutamate => L-Glutamyl-tRNA(Glu). Reaction R05578. No gene is listed for this step.
Step 2: L-Glutamyl-tRNA(Glu) => (S)-4-Amino-5-oxopentanoate. Reaction R04109 (hemA), as in step 1 of module M00926.
Step 3: (S)-4-Amino-5-oxopentanoate => 5-Aminolevulinate. Reaction R02272 (hemL), as in step 2 of module M00926.
Step 4: 5-Aminolevulinate => Porphobilinogen. Reaction R00036 (hemB), as in step 3 of module M00926.
Step 5: Porphobilinogen => Hydroxymethylbilane. Reaction R00084 (hemC), as in step 4 of module M00926.
Step 6: Hydroxymethylbilane => Uroporphyrinogen III. Reaction R03165 (hemD), as in step 5 of module M00926.
Step 7: Uroporphyrinogen III => Coproporphyrinogen III. Reaction R03197 (hemE), as in step 6 of module M00926.
Step 8: Coproporphyrinogen III => Protoporphyrinogen IX. Reaction R03220 or R06895. No gene is listed for this step.
Step 9: Protoporphyrinogen IX => Protoporphyrin. Protoporphyrinogen IX + 3 Oxygen <=> Protoporphyrin + 3 Hydrogen peroxide (R03222, EC 1.3.3.4). Catalysed by protoporphyrinogen/coproporphyrinogen III oxidase: hemY.
Step 10: Protoporphyrin => Heme. Protoporphyrin + Fe2+ <=> Heme + 2 H+ (R00310, EC 4.98.1.1). Catalysed by protoporphyrin/coproporphyrin ferrochelatase: hemH.

Siroheme biosynthesis, glutamyl-tRNA => siroheme (module M00846, partly present):
Step 1: L-Glutamyl-tRNA(Glu) => (S)-4-Amino-5-oxopentanoate. Reaction R04109 (hemA), as in step 1 of module M00926.
Step 2: (S)-4-Amino-5-oxopentanoate => 5-Aminolevulinate. Reaction R02272 (hemL), as in step 2 of module M00926.
Step 3: 5-Aminolevulinate => Porphobilinogen. Reaction R00036 (hemB), as in step 3 of module M00926.
Step 4: Porphobilinogen => Hydroxymethylbilane. Reaction R00084 (hemC), as in step 4 of module M00926.
Step 5: Hydroxymethylbilane => Uroporphyrinogen III. Reaction R03165 (hemD), as in step 5 of module M00926.
Step 6: Uroporphyrinogen III => Precorrin 2. 2 S-Adenosyl-L-methionine + Uroporphyrinogen III <=> 2 S-Adenosyl-L-homocysteine + Precorrin 2 (R03194, EC 2.1.1.107). Catalysed by uroporphyrin-III C-methyltransferase: cysG (NWMN_2298).
Step 7: Precorrin 2 => Sirohydrochlorin. Precorrin 2 + NAD+ <=> Sirohydrochlorin + NADH + H+ (R03947, EC 1.3.1.76). Catalysed by precorrin-2 dehydrogenase: cysG (NWMN_2517).
Step 8: Sirohydrochlorin => Siroheme. Reaction R02864. No gene is listed for this step.

Further reactions:
* Uroporphyrinogen I => Coproporphyrinogen I. Uroporphyrinogen I <=> Coproporphyrinogen I + 4 CO2 (R04972, EC 4.1.1.37). Catalysed by uroporphyrinogen decarboxylase: hemE.
* Heme => Heme O. Heme + H2O + trans,trans-Farnesyl diphosphate <=> Heme O + Diphosphate (R07411, EC 2.5.1.141). Catalysed by heme o synthase: cyoD (NWMN_0981).
* Heme O => Heme A. Heme O + H2O + 2 Acceptor <=> Heme A + 2 Reduced acceptor (R07412, EC 1.17.99.9). Catalysed by heme a synthase: NWMN_0980.
* Heme => 5-Oxo-delta-bilirubin + Fe2+. Heme + 5 Reduced acceptor + 4 Oxygen <=> 5-Oxo-delta-bilirubin + Fe2+ + Formaldehyde + 5 Acceptor + 4 H2O (R10468, EC 1.14.99.48). Catalysed by heme oxygenase (staphylobilin-producing): NWMN_0111, isdG (NWMN_1047).

Modules complete in this genome:
* Heme biosynthesis, bacteria, glutamyl-tRNA => coproporphyrin III => heme (M00926)
